Organism: Brevibacillus fluminis. Proteins placed by automatic annotation (unreviewed entries).

Sub-pathway: 2-amino-4-hydroxy-6-hydroxymethyl-7,8-dihydropteridine diphosphate from 7,8-dihydroneopterin triphosphate
Step 3 of 4: dihydroneopterin aldolase (EC 4.1.2.25). Genes: folB (EDM56_23310, A0A3M8D4K7)
  7,8-dihydroneopterin = 6-hydroxymethyl-7,8-dihydropterin + glycolaldehyde [RHEA:10540]
Step 4 of 4: 2-amino-4-hydroxy-6-hydroxymethyldihydropteridine diphosphokinase (EC 2.7.6.3). Genes: folK (EDM56_23315, A0A3M8D536)
  6-hydroxymethyl-7,8-dihydropterin + ATP = (7,8-dihydropterin-6-yl)methyl diphosphate + AMP + H(+) [RHEA:11412]

Sub-pathway: 7,8-dihydrofolate from 2-amino-4-hydroxy-6-hydroxymethyl-7,8-dihydropteridine diphosphate and 4-aminobenzoate
Step 1 of 2: dihydropteroate synthase (EC 2.5.1.15). Genes: folP (EDM56_23305, A0A3M8D5X7)
  (7,8-dihydropterin-6-yl)methyl diphosphate + 4-aminobenzoate = 7,8-dihydropteroate + diphosphate [RHEA:19949]

Sub-pathway: 5,6,7,8-tetrahydrofolate from 7,8-dihydrofolate
Step 1 of 1: dihydrofolate reductase (EC 1.5.1.3). Genes: EDM56_11765 (A0A3M8DQV4)
  (6S)-5,6,7,8-tetrahydrofolate + NADP(+) = 7,8-dihydrofolate + NADPH + H(+) [RHEA:15009]

Pathway: tetrahydrofolate biosynthesis (cofactor biosynthesis) in Brevibacillus fluminis.
